Asparagine biosynthesis in Paraneptunicella aestuarii NBU2194

Genome GCF_019900845.1 (Gammaproteobacteria); 1 of 2 orthologous groups present.

- AsnB, Asparagine synthetase B (glutamine-hydrolyzing) (COG0367; EC 6.3.5.4): KIH87_RS04755 (WP_232360392.1, 628 aa), KIH87_RS12200 (WP_232358142.1, 652 aa), KIH87_RS14245 (WP_232358524.1, 556 aa)
  L-aspartate + L-glutamine + ATP + H2O = L-asparagine + L-glutamate + AMP + diphosphate + H(+)
Not found in this genome: AsnA (COG2502)
